5-phospho-alpha-D-ribose 1-diphosphate biosynthesis in Paenibacillus lycopersici

Class: Metabolic intermediate biosynthesis. Proteins placed by automatic annotation (unreviewed entries).

Sub-pathway: 5-phospho-alpha-D-ribose 1-diphosphate from D-ribose 5-phosphate (route I)
Step 1 of 1: ribose-phosphate diphosphokinase (EC 2.7.6.1). Genes: prs (GXP70_02195, A0A6C0G7H7)
  D-ribose 5-phosphate + ATP = 5-phospho-alpha-D-ribose 1-diphosphate + AMP + H(+) [RHEA:15609]

Not placed at a step:
Member: phosphopentomutase (EC 5.4.2.7). Genes: deoB (GXP70_11380, A0A6C0G5Q8)
  alpha-D-ribose 1-phosphate = D-ribose 5-phosphate [RHEA:18793]
  2-deoxy-alpha-D-ribose 1-phosphate = 2-deoxy-D-ribose 5-phosphate [RHEA:27658]
